Solute transport > carrier-mediated transport > DMT superfamily > nucleobase cation transporter (UPS)
Schrenkiella parvula, MapMan bin assignment (PLAZA 5.0)

Identifier: 24.2.1.2
Parent bin: Solute transport > carrier-mediated transport > DMT superfamily

Genes assigned to this bin (3):
- Sp1g22290
- Sp2g14430
- Sp2g14450
